GMP biosynthesis in Methylacidimicrobium cyclopophantes

Class: Purine metabolism. Proteins placed by automatic annotation (unreviewed entries).

Sub-pathway: GMP from XMP (L-Gln route)
Step 1 of 1: GMP synthase (glutamine-hydrolyzing) (EC 6.3.5.2). Genes: guaA (MAMC_01867, A0A5E6ME66)
  XMP + L-glutamine + ATP + H2O = GMP + L-glutamate + AMP + diphosphate + 2 H(+) [RHEA:11680]
